UDP-alpha-D-glucuronate biosynthesis in Leptonychotes weddellii

Class: Nucleotide-sugar biosynthesis. Proteins placed by automatic annotation (unreviewed entries).

Sub-pathway: UDP-alpha-D-glucuronate from UDP-alpha-D-glucose
Step 1 of 1: UDP-glucose 6-dehydrogenase (EC 1.1.1.22). Genes: UGDH (A0A2U3XLM8)
  UDP-alpha-D-glucose + 2 NAD(+) + H2O = UDP-alpha-D-glucuronate + 2 NADH + 3 H(+) [RHEA:23596]
